A KEGG organism pathway
Organism: Prionailurus viverrinus (fishing cat) (Eukaryotes > Animals > Mammals > Carnivora)
Projected from a reference pathway through KEGG orthologs, so not all of it need apply to this organism.

Interactions and regulation (reference wiring, genes placed by orthology):
* Key: -> activation, -| inhibition, => induced expression, =| repressed expression, --- binding, -+- dissociation, ..> indirect effect, -/- lost interaction, ... state change.
* Cholic acid/Chenodeoxycholate/Taurocholate --- NR1H4
* NR1H4 --- RXRA
* NR1H4 => NR0B2; ABCB11; ABCC2
* NR0B2 =| 125156683 [CYP7A1]; SLCO1A2/125171301 [SLCO1B]; SLC10A1
* NR1H4 => ABCB4; the complex of SLC51A + SLC51B
* SCT -> SCTR
* SCTR -> GNAS/125161530 [GNAS]
* GNAS/125161530 [GNAS] -> ADCY1 group (ADCY1, ADCY2, ADCY3, ADCY4, ADCY5, ADCY6, ADCY7, ADCY8, ADCY9)
* ADCY1 group -> 3',5'-Cyclic AMP
* 3',5'-Cyclic AMP -> PRKACA/PRKACB
* PRKACA/PRKACB -> CFTR

Genes:
* HMGCR (125171263): hydroxymethylglutaryl-CoA reductase (NADPH) [K00021; EC 1.1.1.34]
* 125156683: cytochrome P450 7A1 [K00489; EC 1.14.14.23]
* 125163811: UDP-glucuronosyltransferase 2A2 isoform X1 [K00699; EC 2.4.1.17]
* 125164241: UDP-glucuronosyltransferase 2C1-like [K00699; EC 2.4.1.17]
* 125172580: UDP-glucuronosyltransferase 1A1-like [K00699; EC 2.4.1.17]
* 125172582: UDP-glucuronosyltransferase 1A3-like [K00699; EC 2.4.1.17]
* EPHX1 (125159627): microsomal epoxide hydrolase [K01253; EC 3.3.2.9]
* FXYD2 (125176144): sodium/potassium-transporting ATPase subunit gamma isoform X1 [K01538]
* ATP1A3 (125153682): sodium/potassium-transporting ATPase subunit alpha-3 [K01539; EC 7.2.2.13]
* 125155526: sodium/potassium-transporting ATPase subunit alpha-2 [K01539; EC 7.2.2.13]
* ATP1A4 (125155609): sodium/potassium-transporting ATPase subunit alpha-4 isoform X1 [K01539; EC 7.2.2.13]
* ATP1A1 (125172328): sodium/potassium-transporting ATPase subunit alpha-1 isoform X1 [K01539; EC 7.2.2.13]
* ATP1B2 (125151406): sodium/potassium-transporting ATPase subunit beta-2 [K01540]
* ATP1B1 (125154991): sodium/potassium-transporting ATPase subunit beta-1 [K01540]
* ATP1B4 (125157437): protein ATP1B4 isoform X1 [K01540]
* ATP1B3 (125175119): sodium/potassium-transporting ATPase subunit beta-3 [K01540]
* SLCO1A2 (125170375): solute carrier organic anion transporter family member 1A2 isoform X1 [K03460]
* PRKACA (125160305): cAMP-dependent protein kinase catalytic subunit alpha isoform X1 [K04345; EC 2.7.11.11]
* PRKACB (125172461): cAMP-dependent protein kinase catalytic subunit beta isoform X1 [K04345; EC 2.7.11.11]
* SCTR (125173986): secretin receptor [K04588]
* 125161530: neuroendocrine secretory protein 55 [K04632]
* GNAS (125161813): guanine nucleotide-binding protein G(s) subunit alpha isoforms XLas isoform X1 [K04632]
* KCNN2 (125167284): potassium intermediate/small conductance calcium-activated channel subfamily N member 2 [K04943]
* CFTR (125160811): cystic fibrosis transmembrane conductance regulator isoform X1 [K05031; EC 5.6.1.6]
* 125171301: solute carrier organic anion transporter family member 1B3-like isoform X1 [K05043]
* SCT (125146809): secretin [K05263]
* ABCB1 (125159574): ATP-dependent translocase ABCB1 isoform X1 [K05658; EC 7.6.2.2]
* ABCB4 (125155311): phosphatidylcholine translocator ABCB4 isoform X1 [K05659; EC 7.6.2.2]
* ABCB11 (125173282): bile salt export pump isoform X1 [K05664]
* ABCC2 (125147823): ATP-binding cassette sub-family C member 2 [K05666]
* ABCC3 (125151213): LOW QUALITY PROTEIN: ATP-binding cassette sub-family C member 3 [K05667]
* ABCC4 (125173035): ATP-binding cassette sub-family C member 4 isoform X1 [K05673]
* ABCG2 (125163371): broad substrate specificity ATP-binding cassette transporter ABCG2 [K05681]
* ABCG5 (125161851): ATP-binding cassette sub-family G member 5 isoform X1 [K05683]
* ABCG8 (125162925): ATP-binding cassette sub-family G member 8 [K05684]
* SLC9A1 (125173276): sodium/hydrogen exchanger 1 [K05742]
* SLC2A1 (125173598): solute carrier family 2, facilitated glucose transporter member 1 [K07299]
* ADCY1 (125160918): adenylate cyclase type 1 [K08041; EC 4.6.1.1]
* ADCY2 (125170902): adenylate cyclase type 2 isoform X1 [K08042; EC 4.6.1.1]
* ADCY3 (125162135): adenylate cyclase type 3 isoform X1 [K08043; EC 4.6.1.1]
* ADCY4 (125167442): adenylate cyclase type 4 isoform X1 [K08044; EC 4.6.1.1]
* ADCY5 (125174584): adenylate cyclase type 5 [K08045; EC 4.6.1.1]
* ADCY6 (125171196): adenylate cyclase type 6 isoform X1 [K08046; EC 4.6.1.1]
* ADCY7 (125153013): adenylate cyclase type 7 isoform X1 [K08047; EC 4.6.1.1]
* ADCY8 (125156381): adenylate cyclase type 8 [K08048; EC 4.6.1.1]
* ADCY9 (125154541): adenylate cyclase type 9 [K08049; EC 4.6.1.1]
* SLC22A1 (125165398): solute carrier family 22 member 1 [K08198]
* SLC22A7 (125165265): solute carrier family 22 member 7 isoform X1 [K08204]
* SLC22A8 (125146608): LOW QUALITY PROTEIN: organic anion transporter 3 [K08205]
* RXRA (125149938): retinoic acid receptor RXR-alpha isoform X1 [K08524]
* NR1H4 (125171310): bile acid receptor isoform X1 [K08537]
* NR0B2 (125173260): nuclear receptor subfamily 0 group B member 2 [K08563]
* SLC27A5 (125152405): long-chain fatty acid transport protein 5 [K08748; EC 6.2.1.7]
* AQP1 (125160657): aquaporin-1 [K09864]
* AQP4 (125149429): aquaporin-4 isoform X1 [K09866]
* AQP8 (125154689): aquaporin-8 isoform X1 [K09869]
* AQP9 (125168968): aquaporin-9 isoform X1 [K09877]
* SLC9A3 (125159814): sodium/hydrogen exchanger 3 [K12040]
* LDLR (125160845): low-density lipoprotein receptor [K12473]
* SLC4A4 (125164510): electrogenic sodium bicarbonate cotransporter 1 isoform X1 [K13575]
* SLC4A2 (125159279): anion exchange protein 2 isoform X1 [K13855]
* SLC4A5 (125162719): electrogenic sodium bicarbonate cotransporter 4 isoform X1 [K13857]
* SCARB1 (125148720): scavenger receptor class B member 1 isoform X1 [K13885]
* 125149153: sodium/glucose cotransporter 1-like isoform X1 [K14158]
* SLC5A1 (125149641): sodium/glucose cotransporter 1 isoform X1 [K14158]
* SLC10A1 (125168974): LOW QUALITY PROTEIN: hepatic sodium/bile acid cotransporter [K14341]
* SLC10A2 (125161646): ileal sodium/bile acid cotransporter [K14342]
* NCEH1 (125175187): neutral cholesterol ester hydrolase 1 [K14349; EC 3.1.1.-]
* SLC51A (125175136): organic solute transporter subunit alpha isoform X1 [K14360]
* SLC51B (125168671): organic solute transporter subunit beta [K14361]
* CA2 (125156723): carbonic anhydrase 2 [K18245; EC 4.2.1.1]

Name of this pathway: Bile secretion - Prionailurus viverrinus (fishing cat)
KEGG pathway pviv04976
Class: Organismal Systems > Digestive system

Bile is a vital secretion, essential for digestion and absorption of fats and fat-soluble vitamins in the small intestine. Moreover, bile is an important route of elimination for excess cholesterol and many waste product, bilirubin, drugs and toxic compounds. Bile secretion depends on the function of membrane transport systems in hepatocytes and cholangiocytes and on the structural and functional integrity of the biliary tree. The hepatocytes generate the so-called primary bile in their canaliculi. Cholangiocytes modify the canalicular bile by secretory and reabsorptive processes as bile passes through the bile ducts. The main solutes in bile are bile acids, which stimulate bile secretion osmotically, as well as facilitate the intestinal absorption of dietary lipids by their detergent properties. Bile acids are also important signalling molecules. Through the activation of nuclear receptors, they regulate their own synthesis and transport rates.
